A KEGG organism pathway
Organism: Burkholderia plantarii ATCC 43733 (Prokaryotes > Bacteria > Betaproteobacteria > Burkholderia)
Projected from a reference pathway through KEGG orthologs, so not all of it need apply to this organism.

Reactions
- L-Methionine => S-Adenosyl-L-methionine. Orthophosphate + Diphosphate + S-Adenosyl-L-methionine <=> ATP + L-Methionine + H2O (R00177, EC 2.5.1.6). Catalysed by S-adenosylmethionine synthetase: bpln_1g34510.
- cis-beta-D-Glucosyl-2-hydroxycinnamate => cis-2-Hydroxycinnamate. cis-beta-D-Glucosyl-2-hydroxycinnamate + H2O <=> cis-2-Hydroxycinnamate + D-Glucose (R04998, EC 3.2.1.21). Catalysed by beta-glucosidase: bpln_2g26540.
- 3-Dehydroshikimate => 3,5-Dehydroshikimate. 3-Dehydroshikimate + NADP+ <=> 3,5-Dehydroshikimate + NADPH + H+ (R12885, EC 1.1.1.25). Catalysed by shikimate dehydrogenase: bpln_1g04850, bpln_2g19810.

This pathway is Biosynthesis of various plant secondary metabolites - Burkholderia plantarii ATCC 43733.
KEGG pathway bpla00999
Class: Metabolism > Biosynthesis of other secondary metabolites
